Organism: Urocitellus parryii. Proteins placed by automatic annotation (unreviewed entries).

Member: diphthine--ammonia ligase (EC 6.3.1.14). Genes: DPH6 (A0A8D2HVU6)
  diphthine-[translation elongation factor 2] + NH4(+) + ATP = diphthamide-[translation elongation factor 2] + AMP + diphosphate + H(+) [RHEA:19753]
Member: 2-(3-amino-3-carboxypropyl)histidine synthase (EC 2.5.1.108). Genes: DPH1 (A0A8D2I190)
  L-histidyl-[translation elongation factor 2] + S-adenosyl-L-methionine = 2-[(3S)-amino-3-carboxypropyl]-L-histidyl-[translation elongation factor 2] + S-methyl-5'-thioadenosine + H(+) [RHEA:36783]
Member: diphthine methyl ester synthase (EC 2.1.1.314). Genes: DPH5 (A0A8D2H2I2)
  2-[(3S)-amino-3-carboxypropyl]-L-histidyl-[translation elongation factor 2] + 4 S-adenosyl-L-methionine = diphthine methyl ester-[translation elongation factor 2] + 4 S-adenosyl-L-homocysteine + 3 H(+) [RHEA:42652]
Other members. Genes: DPH2 (A0A8D2I7B9)

Pathway: peptidyl-diphthamide biosynthesis (protein modification) in Urocitellus parryii.
